Organism: Mus musculus

Subunits:
ATP-binding cassette sub-family C member 9 (Abcc9, UniProt P70171). Subunit of ATP-sensitive potassium channels (KATP). Can form cardiac and smooth muscle-type KATP channels with KCNJ11. KCNJ11 forms the channel pore while ABCC9 is required for activation and regulation.
ATP-sensitive inward rectifier potassium channel 8 (Kcnj8, UniProt P97794). This potassium channel is controlled by G proteins. Inward rectifier potassium channels are characterized by a greater tendency to allow potassium to flow into the cell rather than out of it. Their voltage dependence is regulated by the concentration of extracellular potassium; as external potassium is raised, the voltage range of the channel opening shifts to more positive voltages. The inward rectification is mainly due to the blockage of outward current by internal magnesium. Can be blocked by external barium (By similarity).
ATP-sensitive inward rectifier potassium channel 11 (Kcnj11, UniProt Q9QX21). This receptor is controlled by G proteins. Inward rectifier potassium channels are characterized by a greater tendency to allow potassium to flow into the cell rather than out of it. Their voltage dependence is regulated by the concentration of extracellular potassium; as external potassium is raised, the voltage range of the channel opening shifts to more positive voltages. The inward rectification is mainly due to the blockage of outward current by internal magnesium. Can be blocked by extracellular barium. Can form cardiac and smooth muscle-type KATP channels with ABCC9. KCNJ11 forms the channel pore while ABCC9 is required for activation and regulation (By similarity).

Transport:
Potassium: Cardiomyocyte, Cytosol => Extracellular Space; transporter in Cardiomyocyte, Cell Membrane

Enzyme or complex: ATP-sensitive inward rectifier potassium channel (IKATP)